EMBL GEMs Micromonospora siamensis DSM 45097: Sulfur metabolism
Organism: Micromonospora siamensis DSM 45097
5 reactions and 3 genes.
The model file names no subsystems; reactions are grouped by the subsystem or pathway that their identifiers have in BiGG, VMH, KEGG or MetaCyc, so a group may be only a fragment of its pathway.

1. FMNH2 dependent monooxygenase
   Reduced FMN + O2 + Taurine => Aminoacetaldehyde + FMN + H+ + H2O + Sulfite  (cytosol)

2. Aminoacetaldehyde oxidation
   Aminoacetaldehyde + H2O + NAD+ => Glycine + 2 H+ + NADH  (cytosol)
   Genes: WP_088969933.1

3. MSHAMID
   H2O + Bimane conjugated mycothiol (mtb) => 1D-myo-inositol 2-deoxy-D-glucopyranoside + Acetyl-cystine-bimane  (cytosol)
   Genes: WP_088969878.1

4. Mycothiol synthase
   Acetyl-CoA + Cys-1D-myo-inositol 2-deoxy-D-glucopyranoside => CoA + Mycothiol (reduced)  (cytosol)
   Genes: WP_088968651.1

5. Metanesulfonate reductase  NADPH2, EC 1.8.2.2
   3 H2O + 3 NADP+ + Methanethiol <=> 4 H+ + Methanesulfonate + 3 NADPH  (cytosol)

Genes: WP_088969933.1, WP_088969878.1, WP_088968651.1